Prephenate biosynthesis in Fusarium oligoseptatum

Class: Metabolic intermediate biosynthesis. Proteins placed by automatic annotation (unreviewed entries).

Sub-pathway: prephenate from chorismate
Step 1 of 1: chorismate mutase (EC 5.4.99.5). Genes: CEP52_008387 (A0A428TI37)
  chorismate = prephenate [RHEA:13897]
